L-threonine degradation via oxydo-reductase pathway in Streptomyces violaceus subsp. violarus

Class: Amino-acid degradation. Proteins placed by automatic annotation (unreviewed entries).

Sub-pathway: glycine from L-threonine
Step 1 of 2: L-threonine 3-dehydrogenase (EC 1.1.1.103). Genes: tdh (FHS41_000961, A0A7W5EZI4)
  L-threonine + NAD(+) = (2S)-2-amino-3-oxobutanoate + NADH + H(+) [RHEA:13161]
Step 2 of 2: glycine C-acetyltransferase (EC 2.3.1.29). Genes: kbl (FHS41_000960, A0A7W5EZI7)
  glycine + acetyl-CoA = (2S)-2-amino-3-oxobutanoate + CoA [RHEA:20736]
